EMBL GEMs Deferrisoma camini S3R1: Pentose phosphate pathway
Organism: Deferrisoma camini S3R1
6 reactions and 5 genes.
The model file names no subsystems; reactions are grouped by the subsystem or pathway that their identifiers have in BiGG, VMH, KEGG or MetaCyc, so a group may be only a fragment of its pathway.

reaction | equation | compartment | EC | gene rule | PMID
FBA3: Sedoheptulose 1,7-bisphosphate D-glyceraldehyde-3-phosphate-lyase | Sedoheptulose 1,7-bisphosphate <=> Dihydroxyacetone phosphate + D-Erythrose 4-phosphate | cytosol | 4.1.2.13 | - | -
TALA: Transaldolase | Glyceraldehyde 3-phosphate + Sedoheptulose 7-phosphate <=> D-Erythrose 4-phosphate + D-Fructose 6-phosphate | cytosol | 2.2.1.2 | WP_025323525.1 | -
TKT2: Transketolase | D-Erythrose 4-phosphate + D-Xylulose 5-phosphate <=> D-Fructose 6-phosphate + Glyceraldehyde 3-phosphate | cytosol | 2.2.1.1 | WP_025322594.1 or WP_025322690.1 | -
TKT1: Transketolase | Alpha-D-Ribose 5-phosphate + D-Xylulose 5-phosphate <=> Glyceraldehyde 3-phosphate + Sedoheptulose 7-phosphate | cytosol | 2.2.1.1 | WP_025322594.1 or WP_025322690.1 | -
RPE: Ribulose 5-phosphate 3-epimerase | D-Ribulose 5-phosphate <=> D-Xylulose 5-phosphate | cytosol | 5.1.3.1 | WP_025323494.1 | -
SBP: Sedoheptulose-bisphosphatase | H2O + Sedoheptulose 1,7-bisphosphate => Phosphate + Sedoheptulose 7-phosphate | cytosol | 3.1.3.37 | WP_025323875.1 | -